Thiamine diphosphate biosynthesis in Runella slithyformis DSM 19594

Class: Cofactor biosynthesis. Proteins placed by automatic annotation (unreviewed entries).

Sub-pathway: thiamine diphosphate from thiamine phosphate
Step 1 of 1: thiamine-phosphate kinase (EC 2.7.4.16). Genes: thiL (Runsl_2004, A0A7U3ZJK2)
  thiamine phosphate + ATP = thiamine diphosphate + ADP [RHEA:15913]
